Organism: Ferroglobus placidus DSM 10642. Proteins placed by automatic annotation (unreviewed entries).

Sub-pathway: CoA from (R)-pantothenate
Step 3 of 5: phosphopantothenoylcysteine decarboxylase (EC 4.1.1.36); phosphopantothenate--cysteine ligase (CTP) (EC 6.3.2.5). Genes: coaBC (Ferp_0141, D3S193)
  N-[(R)-4-phosphopantothenoyl]-L-cysteine + H(+) = (R)-4'-phosphopantetheine + CO2 [RHEA:16793]
  (R)-4'-phosphopantothenate + L-cysteine + CTP = N-[(R)-4-phosphopantothenoyl]-L-cysteine + CMP + diphosphate + H(+) [RHEA:19397]
Step 4 of 5: pantetheine-phosphate adenylyltransferase (EC 2.7.7.3). Genes: coaD (Ferp_2007, D3S081)
  (R)-4'-phosphopantetheine + ATP + H(+) = 3'-dephospho-CoA + diphosphate [RHEA:19801]

Not placed at a step:
Member: 2-dehydropantoate 2-reductase (EC 1.1.1.169). Genes: Ferp_1028 (D3RXH7)
  (R)-pantoate + NADP(+) = 2-dehydropantoate + NADPH + H(+) [RHEA:16233]
  (R)-pantoate + NAD(+) = 2-dehydropantoate + NADH + H(+) [RHEA:61292]
Member: aspartate 1-decarboxylase (EC 4.1.1.11). Genes: mfnA (Ferp_1624, D3RZ59)
  L-aspartate + H(+) = beta-alanine + CO2 [RHEA:19497]
Member: 4-phosphopantoate--beta-alanine ligase (EC 6.3.2.36). Genes: Ferp_1528 (D3RYW6)
  (R)-4-phosphopantoate + beta-alanine + ATP = (R)-4'-phosphopantothenate + AMP + diphosphate + H(+) [RHEA:27930]
Member: pantoate kinase (EC 2.7.1.169). Genes: Ferp_0142 (D3S194)
  (R)-pantoate + ATP = (R)-4-phosphopantoate + ADP + H(+) [RHEA:28246]
Member: GTP-dependent dephospho-CoA kinase (EC 2.7.1.237). Genes: Ferp_2227 (D3S0W2)
  3'-dephospho-CoA + GTP = GDP + CoA + H(+) [RHEA:61156]
Member: 2-dehydropantoate 2-reductase (EC 1.1.1.169). Genes: Ferp_1249 (D3RY40)
  (R)-pantoate + NAD(+) = 2-dehydropantoate + NADH + H(+) [RHEA:61292]
  (R)-pantoate + NADP(+) = 2-dehydropantoate + NADPH + H(+) [RHEA:16233]

Pathway: coenzyme A biosynthesis (cofactor biosynthesis) in Ferroglobus placidus DSM 10642.
